# EGFR tyrosine kinase inhibitor resistance - Mandrillus leucophaeus (drill)
KEGG pathway mleu01521
Organism: Mandrillus leucophaeus (drill) (Eukaryotes > Animals > Mammals > Primates)
The steps and any description are KEGG's general ones. This genome's genes are matched to them by orthology.
Class: Human Diseases > Drug resistance: antineoplastic

EGFR is a tyrosine kinase that participates in the regulation of cellular homeostasis. EGFR also serves as a stimulus for cancer growth. EGFR gene mutations and protein overexpression, both of which activate down- stream pathways, are associated with cancers, especially lung cancer. Several tyrosine kinase inhibitor (TKI) therapies against EGFR are currently administered and are initially effective in cancer patients who have EGFR mutations or aberrant activation of EGFR. However, the development of TKI resistance is common and results in the recurrence of tumors. Studies over the last decade have identified mechanisms that drive resistance to EGFR TKI treatment. Most outstanding mechanisms are: the secondary EGFR mutation (T790M), activation of alternative pathways (c-Met, HGF, AXL), aberrance of the downstream pathways (K-RAS mutations, loss of PTEN), impairment of the EGFR-TKIs-mediated apoptosis pathway (BCL2-like 11/BIM deletion polymorphism), histologic transformation, etc.

Interactions and regulation (reference wiring, genes placed by orthology):
Key: -> activation, -| inhibition, => induced expression, =| repressed expression, --- binding, -+- dissociation, ..> indirect effect, -/- lost interaction, ... state change.
EGF -> EGFR; the complex of ERBB2 + EGFR; the complex of EGFR + ERBB3
the complex of ERBB2 + EGFR -> JAK1/JAK2; SRC; GAB1; PLCG1/PLCG2; SHC1 group (SHC1, SHC2, SHC3, SHC4)
SRC -> STAT3 (phosphorylation)
JAK1/JAK2 -> STAT3 (phosphorylation)
STAT3 --- STAT3
GAB1 -> PIK3CA group (PIK3CA, PIK3CD, PIK3CB, PIK3R3, PIK3R1, PIK3R2)
PIK3CA group -> Phosphatidylinositol-3,4,5-trisphosphate
Phosphatidylinositol-3,4,5-trisphosphate -> AKT3/AKT1/AKT2
AKT3/AKT1/AKT2 -> MTOR (phosphorylation)
AKT3/AKT1/AKT2 -| BAD; GSK3B; FOXO3 (phosphorylation)
FOXO3 => BCL2L11
MTOR -> RPS6KB1/RPS6KB2 (phosphorylation)
RPS6KB1/RPS6KB2 -> RPS6
SHC1 group -> GRB2
GRB2 -> SOS1/SOS2
SOS1/SOS2 -> HRAS/KRAS/NRAS
HRAS/KRAS/NRAS -> BRAF/RAF1/ARAF
BRAF/RAF1/ARAF -> MAP2K1/MAP2K2 (phosphorylation)
MAP2K1/MAP2K2 -> MAPK3/MAPK1 (phosphorylation)
MAPK3/MAPK1 -| BCL2L11 (phosphorylation)
BCL2L11 -> BAX
BCL2L11 -| BCL2L1; BCL2
BCL2L1 -| BAX
BCL2 -| BAX
PLCG1/PLCG2 -> Diacylglycerol
Diacylglycerol -> PRKCA/PRKCB/PRKCG
PRKCA/PRKCB/PRKCG -> BRAF/RAF1/ARAF (indirect effect)
EGFR -> JAK1/JAK2; SRC; GAB1; PLCG1/PLCG2; SHC1 group
the complex of EGFR + ERBB3 -> JAK1/JAK2; SRC; GAB1; PLCG1/PLCG2; SHC1 group
TGFA -> EGFR; the complex of ERBB2 + EGFR; the complex of EGFR + ERBB3
Gefitinib (JP19/USAN/INN) -| EGFR (missing interaction)
Erlotinib (INN) -| EGFR (missing interaction)
NRG1/NRG2 -> the complex of EGFR + ERBB3; the complex of ERBB3 + ERBB2
the complex of ERBB3 + ERBB2 -> JAK1/JAK2; SRC; GAB1; PLCG1/PLCG2; SHC1 group
PTEN -| Phosphatidylinositol-3,4,5-trisphosphate (missing interaction)
HGF -> the complex of MET + ERBB3; MET
MET -> ERBB3 (phosphorylation)
MET -> JAK1/JAK2; SRC; GAB1; PLCG1/PLCG2; SHC1 group
the complex of MET + ERBB3 -> JAK1/JAK2; SRC; GAB1; PLCG1/PLCG2; SHC1 group
IGF1 -> IGF1R
IGF1R -> JAK1/JAK2; SRC; GAB1; PLCG1/PLCG2; SHC1 group
VEGFA -> KDR
KDR -> JAK1/JAK2; SRC; GAB1; PLCG1/PLCG2; SHC1 group
PDGFA group (PDGFA, PDGFB, PDGFC, PDGFD) -> PDGFRA/PDGFRB
PDGFRA/PDGFRB -> JAK1/JAK2; SRC; GAB1; PLCG1/PLCG2; SHC1 group
NF1 -| HRAS/KRAS/NRAS (missing interaction)
FGF2 -> FGFR2/FGFR3
FGFR2/FGFR3 -> JAK1/JAK2; SRC; GAB1; PLCG1/PLCG2; SHC1 group
GAS6 -> AXL
AXL -> JAK1/JAK2; SRC; GAB1; PLCG1/PLCG2; SHC1 group
IL6 -> IL6R
IL6R -> JAK1/JAK2; SRC; GAB1; PLCG1/PLCG2; SHC1 group

Genes:
PIK3CA (105539923): phosphatidylinositol 4,5-bisphosphate 3-kinase catalytic subunit alpha isoform [K00922; EC 2.7.1.153]
PIK3CD (105549588): phosphatidylinositol 4,5-bisphosphate 3-kinase catalytic subunit delta isoform [K00922; EC 2.7.1.153]
PIK3CB (105552763): phosphatidylinositol 4,5-bisphosphate 3-kinase catalytic subunit beta isoform [K00922; EC 2.7.1.153]
PTEN (105546962): phosphatidylinositol 3,4,5-trisphosphate 3-phosphatase and dual-specificity protein phosphatase PTEN [K01110; EC 3.1.3.16, 3.1.3.48, 3.1.3.67]
PLCG1 (105535768): 1-phosphatidylinositol 4,5-bisphosphate phosphodiesterase gamma-1 isoform X1 [K01116; EC 3.1.4.11]
BAD (105549098): bcl2-associated agonist of cell death [K02158]
BAX (105539167): apoptosis regulator BAX isoform X1 [K02159]
BCL2 (105535165): apoptosis regulator Bcl-2 isoform X1 [K02161]
PIK3R3 (105531763): phosphatidylinositol 3-kinase regulatory subunit gamma isoform X1 [K02649]
PIK3R1 (105543389): phosphatidylinositol 3-kinase regulatory subunit alpha isoform X1 [K02649]
PIK3R2 (105547376): phosphatidylinositol 3-kinase regulatory subunit beta [K02649]
PRKCA (105548239): protein kinase C alpha type [K02677; EC 2.7.11.13]
HRAS (105549333): GTPase HRas isoform X1 [K02833]
RPS6 (105548579): 40S ribosomal protein S6 isoform X1 [K02991]
GSK3B (105544615): glycogen synthase kinase-3 beta isoform X1 [K03083; EC 2.7.11.26]
SOS1 (105551898): son of sevenless homolog 1 [K03099]
SOS2 (105553627): son of sevenless homolog 2 [K03099]
EIF4E (105532368): LOW QUALITY PROTEIN: eukaryotic translation initiation factor 4E [K03259]
EIF4E2 (105539799): eukaryotic translation initiation factor 4E type 2 isoform X1 [K03259]
EIF4E1B (105546726): eukaryotic translation initiation factor 4E type 1B [K03259]
EGF (105532399): pro-epidermal growth factor isoform X1 [K04357]
PDGFA (105537884): platelet-derived growth factor subunit A [K04359]
EGFR (105529594): epidermal growth factor receptor [K04361; EC 2.7.10.1]
PDGFRA (105529382): platelet-derived growth factor receptor alpha isoform X1 [K04363; EC 2.7.10.1]
GRB2 (105538707): growth factor receptor-bound protein 2 isoform X1 [K04364]
BRAF (105550515): serine/threonine-protein kinase B-raf [K04365; EC 2.7.11.1]
RAF1 (105542175): RAF proto-oncogene serine/threonine-protein kinase isoform X1 [K04366; EC 2.7.11.1]
MAP2K1 (105530797): dual specificity mitogen-activated protein kinase kinase 1 [K04368; EC 2.7.12.2]
MAP2K2 (105530027): dual specificity mitogen-activated protein kinase kinase 2 [K04369; EC 2.7.12.2]
MAPK3 (105541405): mitogen-activated protein kinase 3 isoform X1 [K04371; EC 2.7.11.24]
MAPK1 (105544764): mitogen-activated protein kinase 1 [K04371; EC 2.7.11.24]
JAK2 (105545438): tyrosine-protein kinase JAK2 isoform X1 [K04447; EC 2.7.10.2]
AKT3 (105540494): RAC-gamma serine/threonine-protein kinase isoform X1 [K04456; EC 2.7.11.1]
AKT1 (105541755): RAC-alpha serine/threonine-protein kinase [K04456; EC 2.7.11.1]
AKT2 (105542359): RAC-beta serine/threonine-protein kinase [K04456; EC 2.7.11.1]
BCL2L1 (105539496): bcl-2-like protein 1 isoform X1 [K04570]
RPS6KB1 (105539063): ribosomal protein S6 kinase beta-1 isoform X1 [K04688; EC 2.7.11.1]
RPS6KB2 (105544470): ribosomal protein S6 kinase beta-2 [K04688; EC 2.7.11.1]
STAT3 (105552958): signal transducer and activator of transcription 3 [K04692]
IL6R (105544816): interleukin-6 receptor subunit alpha isoform X1 [K05055]
ERBB2 (105553066): receptor tyrosine-protein kinase erbB-2 [K05083; EC 2.7.10.1]
ERBB3 (105531953): receptor tyrosine-protein kinase erbB-3 [K05084; EC 2.7.10.1]
IGF1R (105531828): insulin-like growth factor 1 receptor [K05087; EC 2.7.10.1]
PDGFRB (105543434): platelet-derived growth factor receptor beta isoform X1 [K05089; EC 2.7.10.1]
FGFR2 (105554550): fibroblast growth factor receptor 2 isoform X1 [K05093; EC 2.7.10.1]
FGFR3 (105532657): fibroblast growth factor receptor 3 isoform X1 [K05094; EC 2.7.10.1]
KDR (105548470): vascular endothelial growth factor receptor 2 [K05098; EC 2.7.10.1]
MET (105553697): hepatocyte growth factor receptor [K05099; EC 2.7.10.1]
AXL (105542119): tyrosine-protein kinase receptor UFO [K05115; EC 2.7.10.1]
IL6 (105534984): interleukin-6 isoform X1 [K05405]
VEGFA (105544346): vascular endothelial growth factor A isoform X1 [K05448]
PDGFC (105532330): platelet-derived growth factor C [K05450]
PDGFD (105542755): platelet-derived growth factor D [K05450]
NRG1 (105537989): pro-neuregulin-1, membrane-bound isoform isoform X1 [K05455]
NRG2 (105551844): pro-neuregulin-2, membrane-bound isoform [K05456]
IGF1 (105530906): insulin-like growth factor I isoform X1 [K05459]
HGF (105543916): hepatocyte growth factor isoform X1 [K05460]
GAS6 (105539234): growth arrest-specific 6 [K05464]
SRC (105535793): proto-oncogene tyrosine-protein kinase Src [K05704; EC 2.7.10.2]
PLCG2 (105546817): 1-phosphatidylinositol 4,5-bisphosphate phosphodiesterase gamma-2 [K05859; EC 3.1.4.11]
SHC1 (105544828): SHC-transforming protein 1 isoform X1 [K06279]
MTOR (105551388): serine/threonine-protein kinase mTOR [K07203; EC 2.7.11.1]
KRAS (105550009): GTPase KRas [K07827]
NRAS (105554356): GTPase NRas isoform X1 [K07828]
NF1 (105548876): neurofibromin 1 [K08052]
TGFA (105529939): protransforming growth factor alpha isoform X1 [K08774]
ARAF (105541693): serine/threonine-protein kinase A-Raf [K08845; EC 2.7.11.1]
FOXO3 (105536576): forkhead box protein O3 [K09408]
GAB1 (105544599): GRB2-associated-binding protein 1 [K09593]
JAK1 (105543512): tyrosine-protein kinase JAK1 [K11217; EC 2.7.10.2]
BCL2L11 (105540034): bcl-2-like protein 11 isoform X1 [K16341]
PDGFB (105538858): platelet-derived growth factor subunit B [K17386]
SHC2 (105548833): SHC-transforming protein 2 [K17447]
SHC3 (105535962): SHC-transforming protein 3 [K17448]
SHC4 (105529990): SHC-transforming protein 4 [K17449]
FGF2 (105538400): fibroblast growth factor 2 [K18497]
PRKCB (105545146): protein kinase C beta type [K19662; EC 2.7.11.13]
PRKCG (105539692): protein kinase C gamma type [K19663; EC 2.7.11.13]
